# Secondary metabolism > terpenoids > carotenoid biosynthesis > carotenes

Organism: Digitaria exilis
Source: MapMan bin assignment (PLAZA 5.0)

Secondary metabolism > terpenoids > carotenoid biosynthesis > carotenes > phytoene synthase (PSY) (7):
- Dexi2A01G0025580
- Dexi2B01G0024190
- Dexi3A01G0036040
- Dexi3B01G0038000
- Dexi4A01G0024430
- Dexi4B01G0023750
- DexiUA01G0003620

Secondary metabolism > terpenoids > carotenoid biosynthesis > carotenes > phytoene desaturase (PDS) (2):
Dexi9A01G0045020, Dexi9B01G0044340

Secondary metabolism > terpenoids > carotenoid biosynthesis > carotenes > zeta-carotene isomerase (Z-ISO) (2):
- Dexi3A01G0028830
- Dexi3B01G0029920

Secondary metabolism > terpenoids > carotenoid biosynthesis > carotenes > zeta-carotene desaturase (ZDS) (2):
- Dexi2A01G0006860
- Dexi2B01G0006350

Secondary metabolism > terpenoids > carotenoid biosynthesis > carotenes > lycopene beta cyclase (LCY-b) (2):
Dexi1A01G0007260, Dexi1B01G0007060

Secondary metabolism > terpenoids > carotenoid biosynthesis > carotenes > carotenoid isomerase (CrtISO) (2):
Dexi8A01G0012920, Dexi8B01G0011630

Identifier: 9.1.6.1
Parent bin: Secondary metabolism > terpenoids > carotenoid biosynthesis
Child terms with annotated genes: Secondary metabolism > terpenoids > carotenoid biosynthesis > carotenes > phytoene synthase (PSY) (7); Secondary metabolism > terpenoids > carotenoid biosynthesis > carotenes > phytoene desaturase (PDS) (2); Secondary metabolism > terpenoids > carotenoid biosynthesis > carotenes > zeta-carotene isomerase (Z-ISO) (2); Secondary metabolism > terpenoids > carotenoid biosynthesis > carotenes > zeta-carotene desaturase (ZDS) (2); Secondary metabolism > terpenoids > carotenoid biosynthesis > carotenes > lycopene beta cyclase (LCY-b) (2); Secondary metabolism > terpenoids > carotenoid biosynthesis > carotenes > carotenoid isomerase (CrtISO) (2)
